Organism: Homo sapiens
Evidence: text mining, prediction, high-throughput screens or automatic expansion of pathway diagrams; not curated as such by hand

Text-mined or predicted regulation:
Transcription factors without a cited paper, each regulates transcription of [this gene product]: E2F4 [ARACNe-GTEx, PAZAR, DoRothEA confidence D]; EGR1, FOXP1, TFAP2C, ZNF263 [PAZAR, DoRothEA confidence D]; ETS1 [ENCODE-proximal, PAZAR, DoRothEA confidence D]; SIX5 [ENCODE-proximal]; ZNF197 [ReMap, DoRothEA confidence D]

Target: SCAF1
Identifier: Q9H7N4
Protein name: Splicing factor, arginine/serine-rich 19